Organism: Aspergillus novoparasiticus. Proteins placed by automatic annotation (unreviewed entries).

Member: pyridoxal 5'-phosphate synthase (glutamine hydrolyzing) (EC 4.3.3.6). Genes: BDV33DRAFT_169835 (A0A5N6EW92)
  aldehydo-D-ribose 5-phosphate + D-glyceraldehyde 3-phosphate + L-glutamine = pyridoxal 5'-phosphate + L-glutamate + phosphate + 3 H2O + H(+) [RHEA:31507]

Pathway: pyridoxal 5'-phosphate biosynthesis (cofactor biosynthesis) in Aspergillus novoparasiticus.
